Gut microbiome atlas model msp_0750: Glycine, serine and threonine metabolism
Organism: unclassified Lachnoclostridium (metagenomic species pangenome msp_0750)
21 reactions.
The model file names no subsystems; reactions are grouped by the subsystem or pathway that their identifiers have in BiGG, VMH, KEGG or MetaCyc, so a group may be only a fragment of its pathway.

reaction | equation | compartment | EC | gene rule | PMID
rxn00337: ATP:L-aspartate 4-phosphotransferase | ATP + L-Aspartate + H+ <=> ADP + 4-Phospho-L-aspartate | cytosol | 2.7.2.4 | - | -
rxn01643: L-Aspartate-4-semialdehyde:NADP+ oxidoreductase (phosphorylating) | NADP + Phosphate + L-Aspartate4-semialdehyde <=> NADPH + 4-Phospho-L-aspartate | cytosol | 1.2.1.11 | - | -
rxn00433: Sarcosine:oxygen oxidoreductase (demethylating) | H2O + O2 + Sarcosine => H2O2 + Glycine + Formaldehyde | cytosol | 1.5.3.1 | - | -
rxn00275: Glycine:2-oxoglutarate aminotransferase | 2-Oxoglutarate + Glycine <=> L-Glutamate + Glyoxalate | cytosol | 2.6.1.4 | - | -
rxn02914: 3-Phosphoserine:2-oxoglutarate aminotransferase | 2-Oxoglutarate + phosphoserine <=> L-Glutamate + 3-Phosphonooxypyruvate | cytosol | 2.6.1.52 | - | -
rxn04786: L-2,4-diaminobutyrate:2-oxoglutarate 4-aminotransferase | L-Glutamate + L-Aspartate4-semialdehyde <=> 2-Oxoglutarate + L-2,4-Diaminobutyrate | cytosol | 2.6.1.76 | - | -
rxn07465: L-2,4-diaminobutanoate carboxy-lyase | H+ + L-2,4-Diaminobutyrate => CO2 + 1,3-Propanediamine | cytosol | 4.1.1.86 | - | -
rxn01101: 3-Phospho-D-glycerate:NAD+ 2-oxidoreductase | NADH + H+ + 3-Phosphonooxypyruvate => NAD + 3-Phosphoglycerate | cytosol | 1.1.1.95 | - | -
rxn00541: L-Threonine acetaldehyde-lyase | Glycine + Acetaldehyde => L-Threonine | cytosol | 4.1.2.5 | - | -
rxn00737: L-threonine ammonia-lyase | L-Threonine => NH3 + 2-Oxobutyrate | cytosol | 4.3.1.19 | - | -
rxn00742: L-Cystathionine Lysteine-lyase (deaminating) | H2O + Cystathionine <=> NH3 + L-Cysteine + 2-Oxobutyrate | cytosol | 4.4.1.1 | - | -
rxn00692: 5,10-Methylenetetrahydrofolate:glycine hydroxymethyltransferase | H2O + Glycine + 5-10-Methylenetetrahydrofolate <=> L-Serine + Tetrahydrofolate | cytosol | 2.1.2.1 | - | -
rxn00165: L-serine ammonia-lyase | L-Serine => NH3 + Pyruvate | cytosol | 4.2.1.13, 4.3.1.15, 4.3.1.17, 4.3.1.19 | - | -
rxn01964: L-Serine hydro-lyase (adding indoleglycerol-phosphate) | L-Serine + Indoleglycerol phosphate => H2O + L-Tryptophan + Glyceraldehyde3-phosphate | cytosol | 4.2.1.20 | - | -
rxn06600: S-aminomethyldihydrolipoylprotein:(6S)-tetrahydrofolate | Tetrahydrofolate + S-Aminomethyldihydrolipoylprotein <=> NH3 + 5-10-Methylenetetrahydrofolate + Dihydrolipolprotein | cytosol | 2.1.2.10 | - | -
rxn06493: dihydrolipoylprotein:NAD+ oxidoreductase | NAD + Dihydrolipolprotein <=> NADH + H+ + Lipoylprotein | cytosol | 1.8.1.4 | - | -
rxn06377: glycine:lipoylprotein oxidoreductase (decarboxylating and | Glycine + H+ + Lipoylprotein => CO2 + S-Aminomethyldihydrolipoylprotein | cytosol | 1.4.4.2 | - | -
rxn01068: L-Threonine:NAD+ oxidoreductase | NADH + H+ + L-2-Amino-acetoacetate => NAD + L-Threonine | cytosol | 1.1.1.103 | - | -
rxn01069: O-Phospho-L-homoserine phospho-lyase (adding water) | H2O + O-Phospho-L-homoserine => Phosphate + H+ + L-Threonine | cytosol | 4.2.3.1, 4.2.99.2 | - | -
rxn01833: Aminoacetone:oxygen oxidoreductase(deaminating)(flavin-containing) | H2O + O2 + Aminoacetone => NH3 + H2O2 + 2-Oxopropanal | cytosol | 1.4.3.4, 1.4.3.6, 1.4.3.21 | - | -
rxn04142: L-Allothreonine acetaldehyde-lyase | L-Allothreonine => Glycine + Acetaldehyde | cytosol | 4.1.2.5 | - | -